One subsystem of EMBL GEMs Marinobacter adhaerens HP15, a genome-scale metabolic model of Marinobacter adhaerens HP15: 19 reactions and 25 genes.
The model file names no subsystems; reactions are grouped by the subsystem or pathway that their identifiers have in BiGG, VMH, KEGG or MetaCyc, so a group may be only a fragment of its pathway.

1. Alcohol dehydrogenase (ethanol, NADP), EC 1.1.1.1, 1.1.1.184, 1.1.1.2
   Ethanol + NADP+ <=> Acetaldehyde + H+ + NADPH  (cytosol)
   Genes: KQ249_RS09285

2. Enolase, EC 4.2.1.11
   D-Glycerate 2-phosphate <=> H2O + Phosphoenolpyruvate  (cytosol)
   Genes: eno or eno

3. Pyruvate kinase, EC 2.7.1.40
   ADP + H+ + Phosphoenolpyruvate => ATP + Pyruvate  (cytosol)
   Genes: pyk

4. L-lactate dehydrogenase, EC 1.1.1.27
   L-Lactate + NAD+ <=> H+ + NADH + Pyruvate  (cytosol)
   Genes: KQ249_RS17650

5. Pyruvate dehydrogenase, EC 2.3.1.12
   CoA + NAD+ + Pyruvate => Acetyl-CoA + CO2 + NADH  (cytosol)
   Genes: (lpdA and aceF and aceE) or (KQ249_RS12450 and aceF and aceE)

6. Pyruvate-ferredoxin oxidoreductase, EC 1.2.7.1, 1.2.7.11
   CoA + Pyruvate + 2 Oxidized ferredoxin => Acetyl-CoA + CO2 + H+ + 2 Reduced ferredoxin  (cytosol)
   Genes: nifJ

7. Phosphoenolpyruvate synthase, EC 2.7.9.2
   ATP + H2O + Pyruvate => AMP + 2 H+ + Phosphoenolpyruvate + Phosphate  (cytosol)
   Genes: WP_014577553.1

8. Fructose-bisphosphate aldolase, EC 4.1.2.13
   D-Fructose 1,6-bisphosphate <=> Dihydroxyacetone phosphate + Glyceraldehyde 3-phosphate  (cytosol)
   Genes: fba

9. Triose-phosphate isomerase, EC 5.3.1.1
   Dihydroxyacetone phosphate <=> Glyceraldehyde 3-phosphate  (cytosol)
   Genes: tpiA or tpiA

10. Glyceraldehyde-3-phosphate dehydrogenase, EC 1.2.1.59
   Glyceraldehyde 3-phosphate + NAD+ + Phosphate <=> 3-Phospho-D-glyceroyl phosphate + H+ + NADH  (cytosol)
   Genes: gap or KQ249_RS15420 or KQ249_RS00335

11. Phosphoglycerate kinase, EC 2.7.2.3
   3-Phospho-D-glycerate + ATP <=> 3-Phospho-D-glyceroyl phosphate + ADP  (cytosol)
   Genes: tpiA or KQ249_RS18630

12. Hexokinase (D-glucose:ATP), EC 2.7.1.2
   ATP + D-Glucose => ADP + D-Glucose 6-phosphate + H+  (cytosol)
   Genes: KQ249_RS14985

13. Glucose-6-phosphate isomerase, EC 5.3.1.9
   D-Glucose 6-phosphate <=> D-Fructose 6-phosphate  (cytosol)
   Genes: pgi

14. Phosphoglycerate mutase, EC 5.4.2.12
   D-Glycerate 2-phosphate <=> 3-Phospho-D-glycerate  (cytosol)
   Genes: cysB or gpmM

15. 1,4-alpha-glucan branching enzyme (glycogen -> bglycogen), EC 2.4.1.18
   Glycogen => Branching glycogen  (cytosol)
   Genes: glgB

16. Glycogen phosphorylase, EC 2.4.1.1
   Branching glycogen + Phosphate => D-Glucose 1-phosphate  (cytosol)

17. Glucose-1-phosphate adenylyltransferase, EC 2.7.7.27
   ATP + D-Glucose 1-phosphate + H+ => ADPglucose + Diphosphate  (cytosol)
   Genes: glgC

18. Glycogen synthase (ADPGlc), EC 2.4.1.21
   ADPglucose => ADP + Glycogen + H+  (cytosol)
   Genes: glgA or KQ249_RS13690

19. Glycogen phosphorylase
   Glycogen + Phosphate => D-Glucose 1-phosphate  (cytosol)
   Genes: WP_014577095.1 or glgB

Subsystem: Glycolysis / Gluconeogenesis